Ascorbate and aldarate metabolism - Cryptococcus neoformans var. grubii H99
KEGG pathway cng00053
Organism: Cryptococcus neoformans var. grubii H99 (Eukaryotes > Fungi > Basidiomycetes > Tremellomycetes)
The steps and any description are KEGG's general ones. This genome's genes are matched to them by orthology.
Only part of this genome's gene assignments is listed here.
Class: Metabolism > Carbohydrate metabolism

Reactions
- D-Glucuronate <=> L-Gulonate. L-Gulonate + NADP+ <=> D-Glucuronate + NADPH + H+ (R01481, EC 1.1.1.2). Catalysed by alcohol dehydrogenase (NADP+): CNAG_01955, CNAG_02903.
- myo-Inositol => D-Glucuronate. myo-Inositol + Oxygen <=> D-Glucuronate + H2O (R01184, EC 1.13.99.1). Catalysed by inositol oxygenase: CNAG_06623.
- D-Glucuronolactone <=> D-Glucarate. D-Glucuronolactone + NAD+ + 2 H2O <=> D-Glucarate + NADH + H+ (R02957, EC 1.2.1.3). Catalysed by aldehyde dehydrogenase (NAD+): CNAG_01078, CNAG_05113, CNAG_06010, CNAG_06018, CNAG_06628; aldehyde dehydrogenase family 7 member A1: CNAG_00735.
- 2,5-Dioxopentanoate <=> 2-Oxoglutarate. 2,5-Dioxopentanoate + NADP+ + H2O <=> 2-Oxoglutarate + NADPH + H+ (R00264, EC 1.2.1.3). Catalysed by aldehyde dehydrogenase (NAD+): CNAG_01078, CNAG_05113, CNAG_06010, CNAG_06018, CNAG_06628.
